Organism: Petrocella atlantisensis. Proteins placed by automatic annotation (unreviewed entries).

Member: glucose-1-phosphate adenylyltransferase (EC 2.7.7.27). Genes: glgC (PATL70BA_0637, A0A3P7NYV7), glgC (PATL70BA_1691, A0A3P7S532)
  alpha-D-glucose 1-phosphate + ATP + H(+) = ADP-alpha-D-glucose + diphosphate [RHEA:12120]
Member: starch synthase (EC 2.4.1.21). Genes: glgA (PATL70BA_1920, A0A3P7PX80)
  [(1->4)-alpha-D-glucosyl](n) + ADP-alpha-D-glucose = [(1->4)-alpha-D-glucosyl](n+1) + ADP + H(+) [RHEA:18189]
Other members. Genes: glgB (PATL70BA_3161, A0A3P7S384)

Pathway: glycogen biosynthesis (glycan biosynthesis) in Petrocella atlantisensis.
